Pentose and glucuronate interconversions in Alistipes shahii ERR2221103
Subsystem of AGORA2 Alistipes shahii ERR2221103, a genome-scale metabolic model of Alistipes shahii ERR2221103, version 2.01. It holds 7 reactions and 7 genes.

1. arabinose-5-phosphate isomerase, EC 5.3.1.13
   D-ribulose 5-phosphate(2-) ⇌ D-Arabinose 5-phosphate  (cytosol)
   Genes: ERR2221103.contigs.RAST.CDS.1838
   MetaNetX MNXR300

2. glucuronate isomerase (D-glucuronate), EC 5.3.1.12
   D-glucuronate ⇌ D-Fructuronate  (cytosol)
   Genes: ERR2221103.contigs.RAST.CDS.2497
   MetaNetX MNXR2849

3. Mannonate oxidoreductase, EC 1.1.1.57
   D-Mannonate + NAD+ ⇌ D-Fructuronate + H+ + NADH  (cytosol)
   Genes: ERR2221103.contigs.RAST.CDS.572
   MetaNetX MNXR3421

4. glucuronate isomerase (D-galacturonate), EC 5.3.1.12
   D-Galacturonate ⇌ D-Tagaturonate  (cytosol)
   Genes: ERR2221103.contigs.RAST.CDS.2497
   MetaNetX MNXR84894

5. tagaturonate reductase, EC 1.1.1.58
   D-Altronate + NAD+ ⇌ H+ + NADH + D-Tagaturonate  (cytosol)
   Genes: ERR2221103.contigs.RAST.CDS.2501
   MetaNetX MNXR4977

6. D-mannonate hydrolyase, EC 4.2.1.8
   D-Mannonate → 2-Dehydro-3-deoxy-D-gluconate + H2O  (cytosol)
   Genes: ERR2221103.contigs.RAST.CDS.574
   MetaNetX MNXR3617

7. 2-dehydro-3-deoxygluconokinase, EC 2.7.1.178, 2.7.1.45
   2-Dehydro-3-deoxy-D-gluconate + ATP → 2-Dehydro-3-deoxy-D-gluconate 6-phosphate + ADP + H+  (cytosol)
   Genes: ERR2221103.contigs.RAST.CDS.2498 or ERR2221103.contigs.RAST.CDS.2494

Genes: ERR2221103.contigs.RAST.CDS.1838, ERR2221103.contigs.RAST.CDS.2498, ERR2221103.contigs.RAST.CDS.2494, ERR2221103.contigs.RAST.CDS.2497, ERR2221103.contigs.RAST.CDS.572, ERR2221103.contigs.RAST.CDS.574, ERR2221103.contigs.RAST.CDS.2501